Protein lipoylation via endogenous pathway in Nitratifractor salsuginis DSM 16511

Class: Protein modification. Proteins placed by automatic annotation (unreviewed entries).

Sub-pathway: protein N(6)-(lipoyl)lysine from octanoyl-[acyl-carrier-protein]
Step 1 of 2: lipoyl(octanoyl) transferase (EC 2.3.1.181). Genes: Nitsa_1003 (E6X3I4)
  octanoyl-[ACP] + L-lysyl-[protein] = N(6)-octanoyl-L-lysyl-[protein] + holo-[ACP] + H(+) [RHEA:17665]
Step 2 of 2: lipoyl synthase (EC 2.8.1.8). Genes: lipA (Nitsa_1004, E6X3I5)
  [[Fe-S] cluster scaffold protein carrying a second [4Fe-4S](2+) cluster] + N(6)-octanoyl-L-lysyl-[protein] + 2 oxidized [2Fe-2S]-[ferredoxin] + 2 S-adenosyl-L-methionine + 4 H(+) = [[Fe-S] cluster scaffold protein] + N(6)-[(R)-dihydrolipoyl]-L-lysyl-[protein] + 4 Fe(3+) + 2 hydrogen sulfide + 2 5'-deoxyadenosine + 2 L-methionine + 2 reduced [2Fe-2S]-[ferredoxin] [RHEA:16585]
